MapMan bin: Cell wall organisation > hemicellulose > xylan > biosynthesis
Species: Solanum tuberosum
Database: MapMan bin assignment (PLAZA 5.0)
Identifier: 21.2.2.1
Parent bin: Cell wall organisation > hemicellulose > xylan
Child terms with annotated genes: Cell wall organisation > hemicellulose > xylan > biosynthesis > galacturonosyltransferase (10); Cell wall organisation > hemicellulose > xylan > biosynthesis > glucuronosyltransferase activities (6); Cell wall organisation > hemicellulose > xylan > biosynthesis > xylosyltransferase activities (6)

Cell wall organisation > hemicellulose > xylan > biosynthesis > galacturonosyltransferase (10):
- LOC102580317 (probable galacturonosyltransferase-like 4)
- LOC102581900 (probable galacturonosyltransferase-like 1)
- LOC102584036 (probable galacturonosyltransferase-like 3)
- LOC102594984 (probable galacturonosyltransferase-like 1)
- LOC102600456 (probable galacturonosyltransferase-like 1)
- LOC102603101 (probable galacturonosyltransferase-like 10)
- LOC102604328 (probable galacturonosyltransferase-like 4)
- PGSC0003DMG400022608
- PGSC0003DMG400024782
- PGSC0003DMG400031840

Cell wall organisation > hemicellulose > xylan > biosynthesis > glucuronosyltransferase activities (6):
- LOC102593826 (putative UDP-glucuronate:xylan alpha-glucuronosyltransferase 3)
- LOC102593702 (UDP-glucuronate:xylan alpha-glucuronosyltransferase 2-like)
- LOC102602384 (probable glucuronoxylan glucuronosyltransferase IRX7)
- LOC102598579 (putative UDP-glucuronate:xylan alpha-glucuronosyltransferase 4)
- LOC102598240 (putative UDP-glucuronate:xylan alpha-glucuronosyltransferase 4)
- LOC102593375 (UDP-glucuronate:xylan alpha-glucuronosyltransferase 2)

Cell wall organisation > hemicellulose > xylan > biosynthesis > xylosyltransferase activities (6):
LOC102595195, LOC102589001, LOC102581104, LOC102586011, LOC102584882, LOC102591657
